# Lipid metabolism > lipid trafficking > endoplasmic reticulum-plastid lipid transfer > phospholipid transverse translocation > phospholipid scramblase

Organism: Gossypium hirsutum
Source: MapMan bin assignment (PLAZA 5.0)

Genes assigned to this bin (2):
- Gohir.A09G055000
- Gohir.D09G053900

Identifier: 5.8.2.1.2
Parent bin: Lipid metabolism > lipid trafficking > endoplasmic reticulum-plastid lipid transfer > phospholipid transverse translocation
